Mitosis

Organism: Echinochloa crus-galli
Source: Plant Reactome R-ECG-9640713; GO: mitotic cell cycle (GO:0000278)

Inferred computationally, by protein orthology, from the curated rice pathway; names of forms and residue numbers follow that pathway's proteins.

Part of: Cell cycle
Child pathways:
- G1 phase (followed by: G1/S transition)
- G1/S transition (followed by: S phase)
- S phase

Genes (sub-pathways included) (179): scaffold1.1832, scaffold10.180, scaffold10.236, scaffold10.533, scaffold104.142, scaffold104.71, scaffold106.28, scaffold106.283, scaffold106.288, scaffold1076.1, scaffold108.202, scaffold109.30, scaffold112.135, scaffold112.193, scaffold113.129, scaffold113.166, scaffold114.249, scaffold116.131, scaffold118.395, scaffold12.195, scaffold12.76, scaffold125.51, scaffold127.102, scaffold13.295, scaffold135.118, scaffold14.218, scaffold14.82, scaffold145.70, scaffold15.170, scaffold15.203, scaffold152.203, scaffold152.6, scaffold156.173, scaffold157.167, scaffold158.84, scaffold16.567, scaffold161.60, scaffold165.155, scaffold165.21, scaffold174.229, scaffold174.35, scaffold174.81, scaffold175.194, scaffold175.38, scaffold176.16, scaffold178.58, scaffold179.136, scaffold180.105, scaffold180.71, scaffold184.32, scaffold19.707, scaffold190.153, scaffold195.46, scaffold195.81, scaffold2.14, scaffold2.367, scaffold20.39, scaffold20.914, scaffold201.13, scaffold203.52, scaffold214.11, scaffold214.39, scaffold22.312, scaffold223.113, scaffold24.148, scaffold240.44, scaffold242.42, scaffold26.357, scaffold26.436, scaffold261.216, scaffold262.133, scaffold269.143, scaffold27.329, scaffold27.464, scaffold27.708, scaffold270.128, scaffold272.29, scaffold275.16, scaffold29.116, scaffold29.402, scaffold293.11, scaffold293.78, scaffold296.114, scaffold298.32, scaffold3.1057, scaffold3.1202, scaffold3.135, scaffold3.214, scaffold3.876, scaffold31.542, scaffold31.588, scaffold31.665, scaffold32.610, scaffold33.419, scaffold33.488, scaffold33.532, scaffold34.243, scaffold34.517, scaffold34.567, scaffold346.8, scaffold35.220, scaffold35.48, scaffold353.7, scaffold36.252, scaffold377.19, scaffold38.97, scaffold386.21, scaffold388.30, scaffold388.65, scaffold39.336, scaffold39.489, scaffold394.15, scaffold398.14, scaffold4.174, scaffold40.747, scaffold40.754, scaffold403.25, scaffold41.426, scaffold41.501, scaffold42.448, scaffold42.538, scaffold43.13, scaffold433.15, scaffold447.8, scaffold46.65, scaffold47.236, scaffold48.544, scaffold48.653, scaffold49.224, scaffold49.352, scaffold491.20, scaffold491.21, scaffold5.332, scaffold50.141, scaffold52.132, scaffold52.201, scaffold53.160, scaffold54.454, scaffold55.19, scaffold57.431, scaffold6.417, scaffold60.465, scaffold63.376, scaffold64.332, scaffold64.362, scaffold64.88, scaffold65.497, scaffold67.221, scaffold68.140, scaffold7.347, scaffold7.546, scaffold70.236, scaffold70.253, scaffold70.345, scaffold73.165, scaffold75.186, scaffold75.350, scaffold76.23, scaffold78.21, scaffold80.131, scaffold83.166, scaffold83.197, scaffold83.301, scaffold84.327, scaffold84.332, scaffold87.289, scaffold89.48, scaffold9.264, scaffold9.479, scaffold9.788, scaffold91.115, scaffold94.153, scaffold94.285, scaffold96.156, scaffold97.204, scaffold97.227, scaffold97.434, scaffold98.104, scaffold992.1